Organism: Hoylesella saccharolytica F0055. Proteins placed by automatic annotation (unreviewed entries).

Sub-pathway: acetyl-CoA from acetate
Step 1 of 2: acetate kinase (EC 2.7.2.1). Genes: ackA (HMPREF9151_02459, L1MYQ2)
  acetate + ATP = acetyl phosphate + ADP [RHEA:11352]

Pathway: acetyl-CoA biosynthesis (metabolic intermediate biosynthesis) in Hoylesella saccharolytica F0055.
